Organism: Rattus norvegicus (translated from human by orthology)
Evidence: text mining, prediction, high-throughput screens or automatic expansion of pathway diagrams; not curated as such by hand

Text-mined or predicted regulation:
- Transcription factors without a cited paper, each regulates transcription of [this gene product]: A0A8I5ZMQ8, Esr1, Ets1, Mitf [PAZAR, DoRothEA confidence D]; A6HTZ6 [ENCODE-proximal]; Nrif1 [ARACNe-GTEx, ReMap, DoRothEA confidence C]

Target: A6JNG8
Identifier: A6JNG8